Organism: Musa acuminata
Source: PlantRegMap (part 4 of 7)
Method: promoter scan with the factor's binding motif, no further support

Genes with the motif in their promoter, continued:
GSMUA_Achr4G13810_001, GSMUA_Achr4G13950_001, GSMUA_Achr4G14070_001, GSMUA_Achr4G14130_001, GSMUA_Achr4G14160_001, GSMUA_Achr4G14170_001, GSMUA_Achr4G14200_001, GSMUA_Achr4G14230_001, GSMUA_Achr4G14240_001, GSMUA_Achr4G14250_001, GSMUA_Achr4G14260_001, GSMUA_Achr4G14270_001, GSMUA_Achr4G14280_001, GSMUA_Achr4G14320_001, GSMUA_Achr4G14460_001, GSMUA_Achr4G14470_001, GSMUA_Achr4G14640_001, GSMUA_Achr4G14700_001, GSMUA_Achr4G14710_001, GSMUA_Achr4G14770_001, GSMUA_Achr4G14780_001, GSMUA_Achr4G14790_001, GSMUA_Achr4G14860_001, GSMUA_Achr4G14880_001, GSMUA_Achr4G14910_001,
GSMUA_Achr4G14940_001, GSMUA_Achr4G14970_001, GSMUA_Achr4G14980_001, GSMUA_Achr4G15010_001, GSMUA_Achr4G15060_001, GSMUA_Achr4G15070_001, GSMUA_Achr4G15110_001, GSMUA_Achr4G15200_001, GSMUA_Achr4G15220_001, GSMUA_Achr4G15270_001, GSMUA_Achr4G15280_001, GSMUA_Achr4G15290_001, GSMUA_Achr4G15300_001, GSMUA_Achr4G15310_001, GSMUA_Achr4G15340_001, GSMUA_Achr4G15480_001, GSMUA_Achr4G15510_001, GSMUA_Achr4G15590_001, GSMUA_Achr4G15600_001, GSMUA_Achr4G15650_001, GSMUA_Achr4G15680_001, GSMUA_Achr4G15730_001, GSMUA_Achr4G15740_001, GSMUA_Achr4G15770_001, GSMUA_Achr4G15790_001,
GSMUA_Achr4G15850_001, GSMUA_Achr4G15860_001, GSMUA_Achr4G15892_001, GSMUA_Achr4G15930_001, GSMUA_Achr4G15990_001, GSMUA_Achr4G16060_001, GSMUA_Achr4G16170_001, GSMUA_Achr4G16180_001, GSMUA_Achr4G16190_001, GSMUA_Achr4G16200_001, GSMUA_Achr4G16330_001, GSMUA_Achr4G16350_001, GSMUA_Achr4G16380_001, GSMUA_Achr4G16420_001, GSMUA_Achr4G16460_001, GSMUA_Achr4G16610_001, GSMUA_Achr4G16630_001, GSMUA_Achr4G16700_001, GSMUA_Achr4G16780_001, GSMUA_Achr4G16800_001, GSMUA_Achr4G16810_001, GSMUA_Achr4G16860_001, GSMUA_Achr4G16880_001, GSMUA_Achr4G16890_001, GSMUA_Achr4G16960_001,
GSMUA_Achr4G16970_001, GSMUA_Achr4G16980_001, GSMUA_Achr4G17000_001, GSMUA_Achr4G17040_001, GSMUA_Achr4G17050_001, GSMUA_Achr4G17060_001, GSMUA_Achr4G17120_001, GSMUA_Achr4G17140_001, GSMUA_Achr4G17180_001, GSMUA_Achr4G17190_001, GSMUA_Achr4G17270_001, GSMUA_Achr4G17400_001, GSMUA_Achr4G17410_001, GSMUA_Achr4G17430_001, GSMUA_Achr4G17560_001, GSMUA_Achr4G17610_001, GSMUA_Achr4G17630_001, GSMUA_Achr4G17690_001, GSMUA_Achr4G17750_001, GSMUA_Achr4G17900_001, GSMUA_Achr4G17910_001, GSMUA_Achr4G17930_001, GSMUA_Achr4G17970_001, GSMUA_Achr4G17990_001, GSMUA_Achr4G18040_001,
GSMUA_Achr4G18080_001, GSMUA_Achr4G18090_001, GSMUA_Achr4G18130_001, GSMUA_Achr4G18200_001, GSMUA_Achr4G18310_001, GSMUA_Achr4G18460_001, GSMUA_Achr4G18560_001, GSMUA_Achr4G18590_001, GSMUA_Achr4G18600_001, GSMUA_Achr4G18640_001, GSMUA_Achr4G18690_001, GSMUA_Achr4G18740_001, GSMUA_Achr4G18750_001, GSMUA_Achr4G18760_001, GSMUA_Achr4G18870_001, GSMUA_Achr4G18910_001, GSMUA_Achr4G18950_001, GSMUA_Achr4G18970_001, GSMUA_Achr4G19060_001, GSMUA_Achr4G19080_001, GSMUA_Achr4G19090_001, GSMUA_Achr4G19100_001, GSMUA_Achr4G19150_001, GSMUA_Achr4G19160_001, GSMUA_Achr4G19170_001,
GSMUA_Achr4G19230_001, GSMUA_Achr4G19280_001, GSMUA_Achr4G19290_001, GSMUA_Achr4G19350_001, GSMUA_Achr4G19390_001, GSMUA_Achr4G19450_001, GSMUA_Achr4G19580_001, GSMUA_Achr4G19600_001, GSMUA_Achr4G19620_001, GSMUA_Achr4G19640_001, GSMUA_Achr4G19650_001, GSMUA_Achr4G19690_001, GSMUA_Achr4G19740_001, GSMUA_Achr4G19750_001, GSMUA_Achr4G19840_001, GSMUA_Achr4G19870_001, GSMUA_Achr4G19920_001, GSMUA_Achr4G19960_001, GSMUA_Achr4G20020_001, GSMUA_Achr4G20040_001, GSMUA_Achr4G20070_001, GSMUA_Achr4G20080_001, GSMUA_Achr4G20100_001, GSMUA_Achr4G20150_001, GSMUA_Achr4G20210_001,
GSMUA_Achr4G20230_001, GSMUA_Achr4G20270_001, GSMUA_Achr4G20280_001, GSMUA_Achr4G20290_001, GSMUA_Achr4G20300_001, GSMUA_Achr4G20312_001, GSMUA_Achr4G20313_001, GSMUA_Achr4G20320_001, GSMUA_Achr4G20400_001, GSMUA_Achr4G20420_001, GSMUA_Achr4G20450_001, GSMUA_Achr4G20460_001, GSMUA_Achr4G20470_001, GSMUA_Achr4G20480_001, GSMUA_Achr4G20530_001, GSMUA_Achr4G20560_001, GSMUA_Achr4G20580_001, GSMUA_Achr4G20730_001, GSMUA_Achr4G20750_001, GSMUA_Achr4G20800_001, GSMUA_Achr4G20850_001, GSMUA_Achr4G20880_001, GSMUA_Achr4G20890_001, GSMUA_Achr4G20910_001, GSMUA_Achr4G20920_001,
GSMUA_Achr4G20960_001, GSMUA_Achr4G20970_001, GSMUA_Achr4G20980_001, GSMUA_Achr4G21000_001, GSMUA_Achr4G21010_001, GSMUA_Achr4G21020_001, GSMUA_Achr4G21070_001, GSMUA_Achr4G21080_001, GSMUA_Achr4G21110_001, GSMUA_Achr4G21120_001, GSMUA_Achr4G21160_001, GSMUA_Achr4G21240_001, GSMUA_Achr4G21300_001, GSMUA_Achr4G21390_001, GSMUA_Achr4G21450_001, GSMUA_Achr4G21470_001, GSMUA_Achr4G21510_001, GSMUA_Achr4G21520_001, GSMUA_Achr4G21530_001, GSMUA_Achr4G21560_001, GSMUA_Achr4G21580_001, GSMUA_Achr4G21590_001, GSMUA_Achr4G21760_001, GSMUA_Achr4G21810_001, GSMUA_Achr4G21820_001,
GSMUA_Achr4G21840_001, GSMUA_Achr4G21880_001, GSMUA_Achr4G21950_001, GSMUA_Achr4G22070_001, GSMUA_Achr4G22100_001, GSMUA_Achr4G22120_001, GSMUA_Achr4G22180_001, GSMUA_Achr4G22250_001, GSMUA_Achr4G22270_001, GSMUA_Achr4G22380_001, GSMUA_Achr4G22410_001, GSMUA_Achr4G22480_001, GSMUA_Achr4G22510_001, GSMUA_Achr4G22520_001, GSMUA_Achr4G22580_001, GSMUA_Achr4G22620_001, GSMUA_Achr4G22710_001, GSMUA_Achr4G22730_001, GSMUA_Achr4G22750_001, GSMUA_Achr4G22760_001, GSMUA_Achr4G22780_001, GSMUA_Achr4G22810_001, GSMUA_Achr4G22860_001, GSMUA_Achr4G22870_001, GSMUA_Achr4G22940_001,
GSMUA_Achr4G22950_001, GSMUA_Achr4G22980_001, GSMUA_Achr4G22990_001, GSMUA_Achr4G23000_001, GSMUA_Achr4G23010_001, GSMUA_Achr4G23050_001, GSMUA_Achr4G23140_001, GSMUA_Achr4G23180_001, GSMUA_Achr4G23210_001, GSMUA_Achr4G23240_001, GSMUA_Achr4G23250_001, GSMUA_Achr4G23310_001, GSMUA_Achr4G23360_001, GSMUA_Achr4G23400_001, GSMUA_Achr4G23530_001, GSMUA_Achr4G23540_001, GSMUA_Achr4G23580_001, GSMUA_Achr4G23590_001, GSMUA_Achr4G23600_001, GSMUA_Achr4G23620_001, GSMUA_Achr4G23690_001, GSMUA_Achr4G23770_001, GSMUA_Achr4G23890_001, GSMUA_Achr4G23900_001, GSMUA_Achr4G23930_001,
GSMUA_Achr4G23950_001, GSMUA_Achr4G24010_001, GSMUA_Achr4G24020_001, GSMUA_Achr4G24040_001, GSMUA_Achr4G24050_001, GSMUA_Achr4G24100_001, GSMUA_Achr4G24150_001, GSMUA_Achr4G24190_001, GSMUA_Achr4G24250_001, GSMUA_Achr4G24270_001, GSMUA_Achr4G24300_001, GSMUA_Achr4G24310_001, GSMUA_Achr4G24320_001, GSMUA_Achr4G24330_001, GSMUA_Achr4G24360_001, GSMUA_Achr4G24400_001, GSMUA_Achr4G24420_001, GSMUA_Achr4G24480_001, GSMUA_Achr4G24560_001, GSMUA_Achr4G24580_001, GSMUA_Achr4G24610_001, GSMUA_Achr4G24640_001, GSMUA_Achr4G24670_001, GSMUA_Achr4G24720_001, GSMUA_Achr4G24730_001,
GSMUA_Achr4G24810_001, GSMUA_Achr4G24840_001, GSMUA_Achr4G24860_001, GSMUA_Achr4G24870_001, GSMUA_Achr4G24890_001, GSMUA_Achr4G24940_001, GSMUA_Achr4G24950_001, GSMUA_Achr4G25100_001, GSMUA_Achr4G25120_001, GSMUA_Achr4G25130_001, GSMUA_Achr4G25280_001, GSMUA_Achr4G25330_001, GSMUA_Achr4G25390_001, GSMUA_Achr4G25470_001, GSMUA_Achr4G25480_001, GSMUA_Achr4G25530_001, GSMUA_Achr4G25540_001, GSMUA_Achr4G25550_001, GSMUA_Achr4G25560_001, GSMUA_Achr4G25600_001, GSMUA_Achr4G25630_001, GSMUA_Achr4G25640_001, GSMUA_Achr4G25650_001, GSMUA_Achr4G25660_001, GSMUA_Achr4G25720_001,
GSMUA_Achr4G25780_001, GSMUA_Achr4G25790_001, GSMUA_Achr4G25850_001, GSMUA_Achr4G25930_001, GSMUA_Achr4G26100_001, GSMUA_Achr4G26130_001, GSMUA_Achr4G26170_001, GSMUA_Achr4G26260_001, GSMUA_Achr4G26290_001, GSMUA_Achr4G26320_001, GSMUA_Achr4G26350_001, GSMUA_Achr4G26390_001, GSMUA_Achr4G26500_001, GSMUA_Achr4G26570_001, GSMUA_Achr4G26580_001, GSMUA_Achr4G26620_001, GSMUA_Achr4G26700_001, GSMUA_Achr4G26760_001, GSMUA_Achr4G26782_001, GSMUA_Achr4G26830_001, GSMUA_Achr4G26840_001, GSMUA_Achr4G26980_001, GSMUA_Achr4G27010_001, GSMUA_Achr4G27070_001, GSMUA_Achr4G27110_001,
GSMUA_Achr4G27130_001, GSMUA_Achr4G27150_001, GSMUA_Achr4G27160_001, GSMUA_Achr4G27170_001, GSMUA_Achr4G27230_001, GSMUA_Achr4G27260_001, GSMUA_Achr4G27262_001, GSMUA_Achr4G27300_001, GSMUA_Achr4G27310_001, GSMUA_Achr4G27330_001, GSMUA_Achr4G27340_001, GSMUA_Achr4G27360_001, GSMUA_Achr4G27370_001, GSMUA_Achr4G27390_001, GSMUA_Achr4G27450_001, GSMUA_Achr4G27510_001, GSMUA_Achr4G27580_001, GSMUA_Achr4G27590_001, GSMUA_Achr4G27610_001, GSMUA_Achr4G27640_001, GSMUA_Achr4G27650_001, GSMUA_Achr4G27680_001, GSMUA_Achr4G27700_001, GSMUA_Achr4G27702_001, GSMUA_Achr4G27730_001,
GSMUA_Achr4G27760_001, GSMUA_Achr4G27770_001, GSMUA_Achr4G27790_001, GSMUA_Achr4G27800_001, GSMUA_Achr4G27810_001, GSMUA_Achr4G27820_001, GSMUA_Achr4G27850_001, GSMUA_Achr4G27870_001, GSMUA_Achr4G27910_001, GSMUA_Achr4G27920_001, GSMUA_Achr4G27930_001, GSMUA_Achr4G27940_001, GSMUA_Achr4G27950_001, GSMUA_Achr4G27970_001, GSMUA_Achr4G27980_001, GSMUA_Achr4G28010_001, GSMUA_Achr4G28020_001, GSMUA_Achr4G28030_001, GSMUA_Achr4G28070_001, GSMUA_Achr4G28080_001, GSMUA_Achr4G28190_001, GSMUA_Achr4G28200_001, GSMUA_Achr4G28220_001, GSMUA_Achr4G28240_001, GSMUA_Achr4G28310_001,
GSMUA_Achr4G28370_001, GSMUA_Achr4G28400_001, GSMUA_Achr4G28420_001, GSMUA_Achr4G28440_001, GSMUA_Achr4G28453_001, GSMUA_Achr4G28490_001, GSMUA_Achr4G28500_001, GSMUA_Achr4G28510_001, GSMUA_Achr4G28520_001, GSMUA_Achr4G28620_001, GSMUA_Achr4G28670_001, GSMUA_Achr4G28770_001, GSMUA_Achr4G28870_001, GSMUA_Achr4G28900_001, GSMUA_Achr4G28930_001, GSMUA_Achr4G28940_001, GSMUA_Achr4G29100_001, GSMUA_Achr4G29110_001, GSMUA_Achr4G29140_001, GSMUA_Achr4G29170_001, GSMUA_Achr4G29270_001, GSMUA_Achr4G29290_001, GSMUA_Achr4G29340_001, GSMUA_Achr4G29370_001, GSMUA_Achr4G29380_001,
GSMUA_Achr4G29400_001, GSMUA_Achr4G29470_001, GSMUA_Achr4G29480_001, GSMUA_Achr4G29580_001, GSMUA_Achr4G29630_001, GSMUA_Achr4G29670_001, GSMUA_Achr4G29680_001, GSMUA_Achr4G29690_001, GSMUA_Achr4G29710_001, GSMUA_Achr4G29740_001, GSMUA_Achr4G30000_001, GSMUA_Achr4G30030_001, GSMUA_Achr4G30070_001, GSMUA_Achr4G30110_001, GSMUA_Achr4G30140_001, GSMUA_Achr4G30170_001, GSMUA_Achr4G30210_001, GSMUA_Achr4G30220_001, GSMUA_Achr4G30250_001, GSMUA_Achr4G30270_001, GSMUA_Achr4G30280_001, GSMUA_Achr4G30330_001, GSMUA_Achr4G30380_001, GSMUA_Achr4G30450_001, GSMUA_Achr4G30530_001,
GSMUA_Achr4G30540_001, GSMUA_Achr4G30630_001, GSMUA_Achr4G30830_001, GSMUA_Achr4G30880_001, GSMUA_Achr4G30890_001, GSMUA_Achr4G30910_001, GSMUA_Achr4G30930_001, GSMUA_Achr4G30990_001, GSMUA_Achr4G31020_001, GSMUA_Achr4G31210_001, GSMUA_Achr4G31330_001, GSMUA_Achr4G31370_001, GSMUA_Achr4G31380_001, GSMUA_Achr4G31500_001, GSMUA_Achr4G31510_001, GSMUA_Achr4G31520_001, GSMUA_Achr4G31660_001, GSMUA_Achr4G31670_001, GSMUA_Achr4G31730_001, GSMUA_Achr4G31900_001, GSMUA_Achr4G31990_001, GSMUA_Achr4G32010_001, GSMUA_Achr4G32070_001, GSMUA_Achr4G32080_001, GSMUA_Achr4G32090_001,
GSMUA_Achr4G32150_001, GSMUA_Achr4G32210_001, GSMUA_Achr4G32230_001, GSMUA_Achr4G32300_001, GSMUA_Achr4G32320_001, GSMUA_Achr4G32330_001, GSMUA_Achr4G32370_001, GSMUA_Achr4G32500_001, GSMUA_Achr4G32520_001, GSMUA_Achr4G32530_001, GSMUA_Achr4G32590_001, GSMUA_Achr4G32610_001, GSMUA_Achr4G32670_001, GSMUA_Achr4G32680_001, GSMUA_Achr4G32710_001, GSMUA_Achr4G32750_001, GSMUA_Achr4G32760_001, GSMUA_Achr4G32830_001, GSMUA_Achr4G32870_001, GSMUA_Achr4G32880_001, GSMUA_Achr4G32890_001, GSMUA_Achr4G32930_001, GSMUA_Achr4G32950_001, GSMUA_Achr4G32990_001, GSMUA_Achr4G33030_001,
GSMUA_Achr4G33120_001, GSMUA_Achr4G33140_001, GSMUA_Achr4G33150_001, GSMUA_Achr4G33180_001, GSMUA_Achr4G33200_001, GSMUA_Achr4G33210_001, GSMUA_Achr4G33220_001, GSMUA_Achr4G33230_001, GSMUA_Achr4G33270_001, GSMUA_Achr4G33320_001, GSMUA_Achr4G33360_001, GSMUA_Achr4G33380_001, GSMUA_Achr4G33390_001, GSMUA_Achr4G33400_001, GSMUA_Achr4G33420_001, GSMUA_Achr4G33430_001, GSMUA_Achr4G33440_001, GSMUA_Achr4G33620_001, GSMUA_Achr4G33650_001, GSMUA_Achr4G33670_001, GSMUA_Achr5G00080_001, GSMUA_Achr5G00180_001, GSMUA_Achr5G00310_001, GSMUA_Achr5G00350_001, GSMUA_Achr5G00610_001,
GSMUA_Achr5G00620_001, GSMUA_Achr5G00640_001, GSMUA_Achr5G00680_001, GSMUA_Achr5G00700_001, GSMUA_Achr5G00840_001, GSMUA_Achr5G00900_001, GSMUA_Achr5G01010_001, GSMUA_Achr5G01040_001, GSMUA_Achr5G01060_001, GSMUA_Achr5G01100_001, GSMUA_Achr5G01190_001, GSMUA_Achr5G01200_001, GSMUA_Achr5G01210_001, GSMUA_Achr5G01230_001, GSMUA_Achr5G01240_001, GSMUA_Achr5G01270_001, GSMUA_Achr5G01300_001, GSMUA_Achr5G01450_001, GSMUA_Achr5G01500_001, GSMUA_Achr5G01600_001, GSMUA_Achr5G01630_001, GSMUA_Achr5G01670_001, GSMUA_Achr5G01700_001, GSMUA_Achr5G01720_001, GSMUA_Achr5G01730_001,
GSMUA_Achr5G01810_001, GSMUA_Achr5G01820_001, GSMUA_Achr5G01850_001, GSMUA_Achr5G01890_001, GSMUA_Achr5G01920_001, GSMUA_Achr5G02060_001, GSMUA_Achr5G02130_001, GSMUA_Achr5G02200_001, GSMUA_Achr5G02220_001, GSMUA_Achr5G02250_001, GSMUA_Achr5G02370_001, GSMUA_Achr5G02400_001, GSMUA_Achr5G02410_001, GSMUA_Achr5G02420_001, GSMUA_Achr5G02470_001, GSMUA_Achr5G02520_001, GSMUA_Achr5G02540_001, GSMUA_Achr5G02560_001, GSMUA_Achr5G02610_001, GSMUA_Achr5G02660_001, GSMUA_Achr5G02670_001, GSMUA_Achr5G02700_001, GSMUA_Achr5G02720_001, GSMUA_Achr5G02800_001, GSMUA_Achr5G02910_001,
GSMUA_Achr5G03060_001, GSMUA_Achr5G03070_001, GSMUA_Achr5G03090_001, GSMUA_Achr5G03100_001, GSMUA_Achr5G03210_001, GSMUA_Achr5G03230_001, GSMUA_Achr5G03240_001, GSMUA_Achr5G03250_001, GSMUA_Achr5G03390_001, GSMUA_Achr5G03450_001, GSMUA_Achr5G03490_001, GSMUA_Achr5G03640_001, GSMUA_Achr5G03710_001, GSMUA_Achr5G03720_001, GSMUA_Achr5G03770_001, GSMUA_Achr5G03810_001, GSMUA_Achr5G03830_001, GSMUA_Achr5G03850_001, GSMUA_Achr5G03990_001, GSMUA_Achr5G04000_001, GSMUA_Achr5G04060_001, GSMUA_Achr5G04070_001, GSMUA_Achr5G04170_001, GSMUA_Achr5G04250_001, GSMUA_Achr5G04310_001,
GSMUA_Achr5G04320_001, GSMUA_Achr5G04472_001, GSMUA_Achr5G04480_001, GSMUA_Achr5G04500_001, GSMUA_Achr5G04520_001, GSMUA_Achr5G04530_001, GSMUA_Achr5G04550_001, GSMUA_Achr5G04580_001, GSMUA_Achr5G04590_001, GSMUA_Achr5G04610_001, GSMUA_Achr5G04620_001, GSMUA_Achr5G04640_001, GSMUA_Achr5G04690_001, GSMUA_Achr5G04720_001, GSMUA_Achr5G04760_001, GSMUA_Achr5G04770_001, GSMUA_Achr5G04790_001, GSMUA_Achr5G04840_001, GSMUA_Achr5G04850_001, GSMUA_Achr5G04870_001, GSMUA_Achr5G04890_001, GSMUA_Achr5G04910_001, GSMUA_Achr5G04970_001, GSMUA_Achr5G05000_001, GSMUA_Achr5G05030_001,
GSMUA_Achr5G05040_001, GSMUA_Achr5G05050_001, GSMUA_Achr5G05120_001, GSMUA_Achr5G05130_001, GSMUA_Achr5G05140_001, GSMUA_Achr5G05160_001, GSMUA_Achr5G05180_001, GSMUA_Achr5G05190_001, GSMUA_Achr5G05200_001, GSMUA_Achr5G05230_001, GSMUA_Achr5G05250_001, GSMUA_Achr5G05260_001, GSMUA_Achr5G05440_001, GSMUA_Achr5G05470_001, GSMUA_Achr5G05500_001, GSMUA_Achr5G05520_001, GSMUA_Achr5G05580_001, GSMUA_Achr5G05620_001, GSMUA_Achr5G05710_001, GSMUA_Achr5G05730_001, GSMUA_Achr5G05750_001, GSMUA_Achr5G05810_001, GSMUA_Achr5G05840_001, GSMUA_Achr5G05850_001, GSMUA_Achr5G05910_001,
GSMUA_Achr5G05940_001, GSMUA_Achr5G05980_001, GSMUA_Achr5G05990_001, GSMUA_Achr5G06000_001, GSMUA_Achr5G06010_001, GSMUA_Achr5G06020_001, GSMUA_Achr5G06090_001, GSMUA_Achr5G06100_001, GSMUA_Achr5G06110_001, GSMUA_Achr5G06130_001, GSMUA_Achr5G06210_001, GSMUA_Achr5G06250_001, GSMUA_Achr5G06260_001, GSMUA_Achr5G06270_001, GSMUA_Achr5G06340_001, GSMUA_Achr5G06360_001, GSMUA_Achr5G06380_001, GSMUA_Achr5G06460_001, GSMUA_Achr5G06470_001, GSMUA_Achr5G06480_001, GSMUA_Achr5G06520_001, GSMUA_Achr5G06560_001, GSMUA_Achr5G06570_001, GSMUA_Achr5G06630_001, GSMUA_Achr5G06640_001,
GSMUA_Achr5G06720_001, GSMUA_Achr5G06800_001, GSMUA_Achr5G06880_001, GSMUA_Achr5G06970_001, GSMUA_Achr5G07020_001, GSMUA_Achr5G07060_001, GSMUA_Achr5G07070_001, GSMUA_Achr5G07110_001, GSMUA_Achr5G07140_001, GSMUA_Achr5G07170_001, GSMUA_Achr5G07190_001, GSMUA_Achr5G07210_001, GSMUA_Achr5G07220_001, GSMUA_Achr5G07270_001, GSMUA_Achr5G07380_001, GSMUA_Achr5G07390_001, GSMUA_Achr5G07400_001, GSMUA_Achr5G07420_001, GSMUA_Achr5G07490_001, GSMUA_Achr5G07520_001, GSMUA_Achr5G07530_001, GSMUA_Achr5G07550_001, GSMUA_Achr5G07590_001, GSMUA_Achr5G07640_001, GSMUA_Achr5G07700_001,
GSMUA_Achr5G07730_001, GSMUA_Achr5G07750_001, GSMUA_Achr5G07790_001, GSMUA_Achr5G07870_001, GSMUA_Achr5G07900_001, GSMUA_Achr5G07910_001, GSMUA_Achr5G07940_001, GSMUA_Achr5G07960_001, GSMUA_Achr5G08030_001, GSMUA_Achr5G08040_001, GSMUA_Achr5G08080_001, GSMUA_Achr5G08110_001, GSMUA_Achr5G08160_001, GSMUA_Achr5G08170_001, GSMUA_Achr5G08220_001, GSMUA_Achr5G08230_001, GSMUA_Achr5G08390_001, GSMUA_Achr5G08410_001, GSMUA_Achr5G08440_001, GSMUA_Achr5G08480_001, GSMUA_Achr5G08500_001, GSMUA_Achr5G08510_001, GSMUA_Achr5G08580_001, GSMUA_Achr5G08600_001, GSMUA_Achr5G08620_001,
GSMUA_Achr5G08650_001, GSMUA_Achr5G08660_001, GSMUA_Achr5G08670_001, GSMUA_Achr5G08700_001, GSMUA_Achr5G08720_001, GSMUA_Achr5G08810_001, GSMUA_Achr5G08930_001, GSMUA_Achr5G08940_001, GSMUA_Achr5G08970_001, GSMUA_Achr5G09020_001, GSMUA_Achr5G09030_001, GSMUA_Achr5G09050_001, GSMUA_Achr5G09070_001, GSMUA_Achr5G09120_001, GSMUA_Achr5G09130_001, GSMUA_Achr5G09160_001, GSMUA_Achr5G09200_001, GSMUA_Achr5G09210_001, GSMUA_Achr5G09220_001, GSMUA_Achr5G09230_001, GSMUA_Achr5G09310_001, GSMUA_Achr5G09320_001, GSMUA_Achr5G09330_001, GSMUA_Achr5G09390_001, GSMUA_Achr5G09430_001,
GSMUA_Achr5G09440_001, GSMUA_Achr5G09540_001, GSMUA_Achr5G09550_001, GSMUA_Achr5G09710_001, GSMUA_Achr5G09770_001, GSMUA_Achr5G09880_001, GSMUA_Achr5G09890_001, GSMUA_Achr5G09930_001, GSMUA_Achr5G09950_001, GSMUA_Achr5G10020_001, GSMUA_Achr5G10050_001, GSMUA_Achr5G10060_001, GSMUA_Achr5G10090_001, GSMUA_Achr5G10120_001, GSMUA_Achr5G10170_001, GSMUA_Achr5G10260_001, GSMUA_Achr5G10270_001, GSMUA_Achr5G10280_001, GSMUA_Achr5G10300_001, GSMUA_Achr5G10330_001, GSMUA_Achr5G10430_001, GSMUA_Achr5G10450_001, GSMUA_Achr5G10460_001, GSMUA_Achr5G10510_001, GSMUA_Achr5G10540_001,
GSMUA_Achr5G10580_001, GSMUA_Achr5G10600_001, GSMUA_Achr5G10610_001, GSMUA_Achr5G10640_001, GSMUA_Achr5G10650_001, GSMUA_Achr5G10800_001, GSMUA_Achr5G10840_001, GSMUA_Achr5G10900_001, GSMUA_Achr5G10920_001, GSMUA_Achr5G10950_001, GSMUA_Achr5G11000_001, GSMUA_Achr5G11020_001, GSMUA_Achr5G11080_001, GSMUA_Achr5G11120_001, GSMUA_Achr5G11220_001, GSMUA_Achr5G11240_001, GSMUA_Achr5G11260_001, GSMUA_Achr5G11300_001, GSMUA_Achr5G11330_001, GSMUA_Achr5G11380_001, GSMUA_Achr5G11400_001, GSMUA_Achr5G11410_001, GSMUA_Achr5G11420_001, GSMUA_Achr5G11440_001, GSMUA_Achr5G11510_001,
GSMUA_Achr5G11530_001, GSMUA_Achr5G11540_001, GSMUA_Achr5G11560_001, GSMUA_Achr5G11572_001, GSMUA_Achr5G11580_001, GSMUA_Achr5G11600_001, GSMUA_Achr5G11690_001, GSMUA_Achr5G11710_001, GSMUA_Achr5G11720_001, GSMUA_Achr5G11880_001, GSMUA_Achr5G11890_001, GSMUA_Achr5G11900_001, GSMUA_Achr5G11910_001, GSMUA_Achr5G11940_001, GSMUA_Achr5G12040_001, GSMUA_Achr5G12160_001, GSMUA_Achr5G12180_001, GSMUA_Achr5G12190_001, GSMUA_Achr5G12210_001, GSMUA_Achr5G12240_001, GSMUA_Achr5G12250_001, GSMUA_Achr5G12260_001, GSMUA_Achr5G12280_001, GSMUA_Achr5G12300_001, GSMUA_Achr5G12360_001,
GSMUA_Achr5G12390_001, GSMUA_Achr5G12400_001, GSMUA_Achr5G12410_001, GSMUA_Achr5G12420_001, GSMUA_Achr5G12430_001, GSMUA_Achr5G12440_001, GSMUA_Achr5G12450_001, GSMUA_Achr5G12460_001, GSMUA_Achr5G12520_001, GSMUA_Achr5G12540_001, GSMUA_Achr5G12550_001, GSMUA_Achr5G12730_001, GSMUA_Achr5G12740_001, GSMUA_Achr5G12800_001, GSMUA_Achr5G12810_001, GSMUA_Achr5G12820_001, GSMUA_Achr5G12840_001, GSMUA_Achr5G12870_001, GSMUA_Achr5G12920_001, GSMUA_Achr5G13150_001, GSMUA_Achr5G13200_001, GSMUA_Achr5G13220_001, GSMUA_Achr5G13250_001, GSMUA_Achr5G13260_001, GSMUA_Achr5G13310_001,
GSMUA_Achr5G13360_001, GSMUA_Achr5G13420_001, GSMUA_Achr5G13430_001, GSMUA_Achr5G13460_001, GSMUA_Achr5G13500_001, GSMUA_Achr5G13550_001, GSMUA_Achr5G13630_001, GSMUA_Achr5G13640_001, GSMUA_Achr5G13670_001, GSMUA_Achr5G13690_001, GSMUA_Achr5G13730_001, GSMUA_Achr5G13750_001, GSMUA_Achr5G13850_001, GSMUA_Achr5G13920_001, GSMUA_Achr5G13950_001, GSMUA_Achr5G13960_001, GSMUA_Achr5G13980_001, GSMUA_Achr5G14040_001, GSMUA_Achr5G14050_001, GSMUA_Achr5G14060_001, GSMUA_Achr5G14240_001, GSMUA_Achr5G14310_001, GSMUA_Achr5G14320_001, GSMUA_Achr5G14340_001, GSMUA_Achr5G14390_001,
GSMUA_Achr5G14400_001, GSMUA_Achr5G14410_001, GSMUA_Achr5G14500_001, GSMUA_Achr5G14550_001, GSMUA_Achr5G14630_001, GSMUA_Achr5G14660_001, GSMUA_Achr5G14690_001, GSMUA_Achr5G14740_001, GSMUA_Achr5G14770_001, GSMUA_Achr5G14780_001, GSMUA_Achr5G14840_001, GSMUA_Achr5G14870_001, GSMUA_Achr5G14880_001, GSMUA_Achr5G14900_001, GSMUA_Achr5G14930_001, GSMUA_Achr5G14940_001, GSMUA_Achr5G14950_001, GSMUA_Achr5G14980_001, GSMUA_Achr5G15200_001, GSMUA_Achr5G15290_001, GSMUA_Achr5G15330_001, GSMUA_Achr5G15360_001, GSMUA_Achr5G15440_001, GSMUA_Achr5G15470_001, GSMUA_Achr5G15510_001,
GSMUA_Achr5G15562_001, GSMUA_Achr5G15570_001, GSMUA_Achr5G15610_001, GSMUA_Achr5G15680_001, GSMUA_Achr5G15800_001, GSMUA_Achr5G15810_001, GSMUA_Achr5G15860_001, GSMUA_Achr5G15880_001, GSMUA_Achr5G15900_001, GSMUA_Achr5G15910_001, GSMUA_Achr5G15960_001, GSMUA_Achr5G15970_001, GSMUA_Achr5G16000_001, GSMUA_Achr5G16040_001, GSMUA_Achr5G16060_001, GSMUA_Achr5G16140_001, GSMUA_Achr5G16240_001, GSMUA_Achr5G16270_001, GSMUA_Achr5G16410_001, GSMUA_Achr5G16500_001, GSMUA_Achr5G16520_001, GSMUA_Achr5G16550_001, GSMUA_Achr5G16600_001, GSMUA_Achr5G16610_001, GSMUA_Achr5G17020_001,
GSMUA_Achr5G17070_001, GSMUA_Achr5G17100_001, GSMUA_Achr5G17150_001, GSMUA_Achr5G17190_001, GSMUA_Achr5G17210_001, GSMUA_Achr5G17260_001, GSMUA_Achr5G17300_001, GSMUA_Achr5G17350_001, GSMUA_Achr5G17440_001, GSMUA_Achr5G17450_001, GSMUA_Achr5G17460_001, GSMUA_Achr5G17610_001, GSMUA_Achr5G17680_001, GSMUA_Achr5G17750_001, GSMUA_Achr5G17790_001, GSMUA_Achr5G17830_001, GSMUA_Achr5G17890_001, GSMUA_Achr5G18030_001, GSMUA_Achr5G18060_001, GSMUA_Achr5G18110_001, GSMUA_Achr5G18140_001, GSMUA_Achr5G18200_001, GSMUA_Achr5G18240_001, GSMUA_Achr5G18250_001, GSMUA_Achr5G18260_001,
GSMUA_Achr5G18280_001, GSMUA_Achr5G18290_001, GSMUA_Achr5G18360_001, GSMUA_Achr5G18370_001, GSMUA_Achr5G18410_001, GSMUA_Achr5G18450_001, GSMUA_Achr5G18460_001, GSMUA_Achr5G18500_001, GSMUA_Achr5G18510_001, GSMUA_Achr5G18530_001, GSMUA_Achr5G18580_001, GSMUA_Achr5G18640_001, GSMUA_Achr5G18660_001, GSMUA_Achr5G18670_001, GSMUA_Achr5G18700_001, GSMUA_Achr5G18720_001, GSMUA_Achr5G18740_001, GSMUA_Achr5G18760_001, GSMUA_Achr5G18790_001, GSMUA_Achr5G18800_001, GSMUA_Achr5G18830_001, GSMUA_Achr5G18850_001, GSMUA_Achr5G18910_001, GSMUA_Achr5G18960_001, GSMUA_Achr5G18972_001,
GSMUA_Achr5G19000_001, GSMUA_Achr5G19040_001, GSMUA_Achr5G19070_001, GSMUA_Achr5G19080_001, GSMUA_Achr5G19140_001, GSMUA_Achr5G19160_001, GSMUA_Achr5G19210_001, GSMUA_Achr5G19220_001, GSMUA_Achr5G19230_001, GSMUA_Achr5G19300_001, GSMUA_Achr5G19350_001, GSMUA_Achr5G19370_001, GSMUA_Achr5G19380_001, GSMUA_Achr5G19400_001, GSMUA_Achr5G19440_001, GSMUA_Achr5G19450_001, GSMUA_Achr5G19500_001, GSMUA_Achr5G19570_001, GSMUA_Achr5G19580_001, GSMUA_Achr5G19600_001, GSMUA_Achr5G19750_001, GSMUA_Achr5G19760_001, GSMUA_Achr5G19820_001, GSMUA_Achr5G19830_001, GSMUA_Achr5G19870_001,
GSMUA_Achr5G19880_001, GSMUA_Achr5G19890_001, GSMUA_Achr5G19960_001, GSMUA_Achr5G19990_001, GSMUA_Achr5G20050_001, GSMUA_Achr5G20060_001, GSMUA_Achr5G20080_001, GSMUA_Achr5G20090_001, GSMUA_Achr5G20100_001, GSMUA_Achr5G20120_001, GSMUA_Achr5G20220_001, GSMUA_Achr5G20230_001, GSMUA_Achr5G20260_001, GSMUA_Achr5G20380_001, GSMUA_Achr5G20390_001, GSMUA_Achr5G20480_001, GSMUA_Achr5G20510_001, GSMUA_Achr5G20520_001, GSMUA_Achr5G20640_001, GSMUA_Achr5G20650_001, GSMUA_Achr5G20710_001, GSMUA_Achr5G20720_001, GSMUA_Achr5G20750_001, GSMUA_Achr5G20770_001, GSMUA_Achr5G20790_001,
GSMUA_Achr5G20800_001, GSMUA_Achr5G20900_001, GSMUA_Achr5G20910_001, GSMUA_Achr5G20950_001, GSMUA_Achr5G20980_001, GSMUA_Achr5G21000_001, GSMUA_Achr5G21020_001, GSMUA_Achr5G21030_001, GSMUA_Achr5G21120_001, GSMUA_Achr5G21230_001, GSMUA_Achr5G21270_001, GSMUA_Achr5G21300_001, GSMUA_Achr5G21310_001, GSMUA_Achr5G21370_001, GSMUA_Achr5G21410_001, GSMUA_Achr5G21580_001, GSMUA_Achr5G21590_001, GSMUA_Achr5G21600_001, GSMUA_Achr5G21610_001, GSMUA_Achr5G21660_001, GSMUA_Achr5G21670_001, GSMUA_Achr5G21680_001, GSMUA_Achr5G21700_001, GSMUA_Achr5G21730_001, GSMUA_Achr5G21780_001,
GSMUA_Achr5G21820_001, GSMUA_Achr5G21850_001, GSMUA_Achr5G21900_001, GSMUA_Achr5G21930_001, GSMUA_Achr5G22030_001, GSMUA_Achr5G22040_001, GSMUA_Achr5G22050_001, GSMUA_Achr5G22070_001, GSMUA_Achr5G22080_001, GSMUA_Achr5G22180_001, GSMUA_Achr5G22210_001, GSMUA_Achr5G22250_001, GSMUA_Achr5G22340_001, GSMUA_Achr5G22380_001, GSMUA_Achr5G22390_001, GSMUA_Achr5G22420_001, GSMUA_Achr5G22470_001, GSMUA_Achr5G22570_001, GSMUA_Achr5G22610_001, GSMUA_Achr5G22670_001, GSMUA_Achr5G22690_001, GSMUA_Achr5G22710_001, GSMUA_Achr5G22770_001, GSMUA_Achr5G22800_001, GSMUA_Achr5G22830_001,
GSMUA_Achr5G22950_001, GSMUA_Achr5G22990_001, GSMUA_Achr5G23020_001, GSMUA_Achr5G23030_001, GSMUA_Achr5G23050_001, GSMUA_Achr5G23080_001, GSMUA_Achr5G23130_001, GSMUA_Achr5G23180_001, GSMUA_Achr5G23210_001, GSMUA_Achr5G23230_001, GSMUA_Achr5G23250_001, GSMUA_Achr5G23270_001, GSMUA_Achr5G23410_001, GSMUA_Achr5G23440_001, GSMUA_Achr5G23470_001, GSMUA_Achr5G23490_001, GSMUA_Achr5G23550_001, GSMUA_Achr5G23570_001, GSMUA_Achr5G23650_001, GSMUA_Achr5G23750_001, GSMUA_Achr5G23760_001, GSMUA_Achr5G23780_001, GSMUA_Achr5G23790_001, GSMUA_Achr5G23830_001, GSMUA_Achr5G23890_001,
GSMUA_Achr5G23930_001, GSMUA_Achr5G23980_001, GSMUA_Achr5G24000_001, GSMUA_Achr5G24010_001, GSMUA_Achr5G24090_001, GSMUA_Achr5G24240_001, GSMUA_Achr5G24310_001, GSMUA_Achr5G24400_001, GSMUA_Achr5G24470_001, GSMUA_Achr5G24480_001, GSMUA_Achr5G24590_001, GSMUA_Achr5G24610_001, GSMUA_Achr5G24620_001, GSMUA_Achr5G24670_001, GSMUA_Achr5G24680_001, GSMUA_Achr5G24710_001, GSMUA_Achr5G24720_001, GSMUA_Achr5G24930_001, GSMUA_Achr5G24950_001, GSMUA_Achr5G24980_001, GSMUA_Achr5G25000_001, GSMUA_Achr5G25010_001, GSMUA_Achr5G25030_001, GSMUA_Achr5G25080_001, GSMUA_Achr5G25140_001,
GSMUA_Achr5G25300_001, GSMUA_Achr5G25320_001, GSMUA_Achr5G25330_001, GSMUA_Achr5G25360_001, GSMUA_Achr5G25380_001, GSMUA_Achr5G25400_001, GSMUA_Achr5G25560_001, GSMUA_Achr5G25570_001, GSMUA_Achr5G25580_001, GSMUA_Achr5G25700_001, GSMUA_Achr5G25740_001, GSMUA_Achr5G25870_001, GSMUA_Achr5G25910_001, GSMUA_Achr5G25960_001, GSMUA_Achr5G26030_001, GSMUA_Achr5G26060_001, GSMUA_Achr5G26090_001, GSMUA_Achr5G26140_001, GSMUA_Achr5G26150_001, GSMUA_Achr5G26190_001, GSMUA_Achr5G26210_001, GSMUA_Achr5G26230_001, GSMUA_Achr5G26322_001, GSMUA_Achr5G26330_001, GSMUA_Achr5G26370_001,
GSMUA_Achr5G26380_001, GSMUA_Achr5G26430_001, GSMUA_Achr5G26600_001, GSMUA_Achr5G26630_001, GSMUA_Achr5G26680_001, GSMUA_Achr5G26860_001, GSMUA_Achr5G26910_001, GSMUA_Achr5G26920_001, GSMUA_Achr5G26930_001, GSMUA_Achr5G26940_001, GSMUA_Achr5G26960_001, GSMUA_Achr5G27020_001, GSMUA_Achr5G27040_001, GSMUA_Achr5G27150_001, GSMUA_Achr5G27170_001, GSMUA_Achr5G27180_001, GSMUA_Achr5G27190_001, GSMUA_Achr5G27250_001, GSMUA_Achr5G27350_001, GSMUA_Achr5G27360_001, GSMUA_Achr5G27370_001, GSMUA_Achr5G27400_001, GSMUA_Achr5G27450_001, GSMUA_Achr5G27480_001, GSMUA_Achr5G27490_001,
GSMUA_Achr5G27500_001, GSMUA_Achr5G27510_001, GSMUA_Achr5G27580_001, GSMUA_Achr5G27600_001, GSMUA_Achr5G27640_001, GSMUA_Achr5G27750_001, GSMUA_Achr5G27810_001, GSMUA_Achr5G27920_001, GSMUA_Achr5G27930_001, GSMUA_Achr5G27950_001, GSMUA_Achr5G27960_001, GSMUA_Achr5G28020_001, GSMUA_Achr5G28080_001, GSMUA_Achr5G28100_001, GSMUA_Achr5G28140_001, GSMUA_Achr5G28160_001, GSMUA_Achr5G28230_001, GSMUA_Achr5G28240_001, GSMUA_Achr5G28270_001, GSMUA_Achr5G28290_001, GSMUA_Achr5G28300_001, GSMUA_Achr5G28340_001, GSMUA_Achr5G28350_001, GSMUA_Achr5G28380_001, GSMUA_Achr5G28400_001,
GSMUA_Achr5G28480_001, GSMUA_Achr5G28550_001, GSMUA_Achr5G28660_001, GSMUA_Achr5G28670_001, GSMUA_Achr5G28702_001, GSMUA_Achr5G28710_001, GSMUA_Achr5G28820_001, GSMUA_Achr5G28860_001, GSMUA_Achr5G28880_001, GSMUA_Achr5G28930_001, GSMUA_Achr5G28970_001, GSMUA_Achr5G28980_001, GSMUA_Achr5G28990_001, GSMUA_Achr5G29010_001, GSMUA_Achr5G29020_001, GSMUA_Achr5G29030_001, GSMUA_Achr5G29040_001, GSMUA_Achr5G29310_001, GSMUA_Achr5G29320_001, GSMUA_Achr5G29330_001, GSMUA_Achr5G29340_001, GSMUA_Achr5G29360_001, GSMUA_Achr5G29410_001, GSMUA_Achr5G29450_001, GSMUA_Achr5G29490_001,
GSMUA_Achr5G29610_001, GSMUA_Achr5G29620_001, GSMUA_Achr5G29640_001, GSMUA_Achr5G29670_001, GSMUA_Achr5G29680_001, GSMUA_Achr5G29730_001, GSMUA_Achr6G00100_001, GSMUA_Achr6G00120_001, GSMUA_Achr6G00150_001, GSMUA_Achr6G00170_001, GSMUA_Achr6G00180_001, GSMUA_Achr6G00190_001, GSMUA_Achr6G00200_001, GSMUA_Achr6G00250_001, GSMUA_Achr6G00260_001, GSMUA_Achr6G00270_001, GSMUA_Achr6G00350_001, GSMUA_Achr6G00410_001, GSMUA_Achr6G00420_001, GSMUA_Achr6G00470_001, GSMUA_Achr6G00480_001, GSMUA_Achr6G00510_001, GSMUA_Achr6G00600_001, GSMUA_Achr6G00690_001, GSMUA_Achr6G00850_001,
GSMUA_Achr6G00860_001, GSMUA_Achr6G00880_001, GSMUA_Achr6G00910_001, GSMUA_Achr6G00930_001, GSMUA_Achr6G00950_001, GSMUA_Achr6G00960_001, GSMUA_Achr6G00970_001, GSMUA_Achr6G00990_001, GSMUA_Achr6G01030_001, GSMUA_Achr6G01060_001, GSMUA_Achr6G01070_001, GSMUA_Achr6G01080_001, GSMUA_Achr6G01100_001, GSMUA_Achr6G01110_001, GSMUA_Achr6G01130_001, GSMUA_Achr6G01150_001, GSMUA_Achr6G01170_001, GSMUA_Achr6G01190_001, GSMUA_Achr6G01230_001, GSMUA_Achr6G01260_001, GSMUA_Achr6G01270_001, GSMUA_Achr6G01280_001, GSMUA_Achr6G01330_001, GSMUA_Achr6G01380_001, GSMUA_Achr6G01410_001,
GSMUA_Achr6G01420_001, GSMUA_Achr6G01440_001, GSMUA_Achr6G01450_001, GSMUA_Achr6G01460_001, GSMUA_Achr6G01490_001, GSMUA_Achr6G01560_001, GSMUA_Achr6G01570_001, GSMUA_Achr6G01610_001, GSMUA_Achr6G01620_001, GSMUA_Achr6G01630_001, GSMUA_Achr6G01640_001, GSMUA_Achr6G01650_001, GSMUA_Achr6G01670_001, GSMUA_Achr6G01710_001, GSMUA_Achr6G01720_001, GSMUA_Achr6G01740_001, GSMUA_Achr6G01780_001, GSMUA_Achr6G01790_001, GSMUA_Achr6G01820_001, GSMUA_Achr6G01860_001, GSMUA_Achr6G01890_001, GSMUA_Achr6G01930_001, GSMUA_Achr6G01980_001, GSMUA_Achr6G02050_001, GSMUA_Achr6G02090_001,
GSMUA_Achr6G02140_001, GSMUA_Achr6G02150_001, GSMUA_Achr6G02160_001, GSMUA_Achr6G02190_001, GSMUA_Achr6G02240_001, GSMUA_Achr6G02250_001, GSMUA_Achr6G02270_001, GSMUA_Achr6G02300_001, GSMUA_Achr6G02340_001, GSMUA_Achr6G02370_001, GSMUA_Achr6G02490_001, GSMUA_Achr6G02530_001, GSMUA_Achr6G02550_001, GSMUA_Achr6G02600_001, GSMUA_Achr6G02670_001, GSMUA_Achr6G02840_001, GSMUA_Achr6G02880_001, GSMUA_Achr6G02890_001, GSMUA_Achr6G02900_001, GSMUA_Achr6G02930_001, GSMUA_Achr6G02940_001, GSMUA_Achr6G02980_001, GSMUA_Achr6G02990_001, GSMUA_Achr6G03040_001, GSMUA_Achr6G03050_001

Regulon: GSMUA_Achr6G32780_001 targets
